Pathway: Ubiquinone and other terpenoid-quinone biosynthesis - Planktothrix rubescens
KEGG pathway prun00130
Organism: Planktothrix rubescens (Prokaryotes > Bacteria > Cyanobacteriota > Planktothrix)
Projected from a reference pathway through KEGG orthologs, so not all of it need apply to this organism.
Class: Metabolism > Metabolism of cofactors and vitamins

Ubiquinone (UQ), also called coenzyme Q, and plastoquinone (PQ) are electron carriers in oxidative phosphorylation and photosynthesis, respectively. The quinoid nucleus of ubiquinone is derived from the shikimate pathway; 4-hydroxybenzoate is directly formed from chorismate in bacteria, while it can be formed from either chorismate or tyrosine in yeast. The following biosynthesis of terpenoid moiety involves reactions of prenylation, decarboxylation, and three hydroxylations alternating with three methylations. The order of these reactions are somewhat different between bacteria and yeast. Phylloquinone (vitamin K1), menaquinone (vitamin K2), and tocopherol (vitamin E) are fat-soluble vitamins. Phylloquinone is a compound present in all photosynthetic plants serving as a cofactor for photosystem I-mediated electron transport. Menaquinone is an obligatory component of the electron-transfer pathway in bacteria.

Phylloquinone biosynthesis, chorismate (+ phytyl-PP) => phylloquinol (module M00932, complete in this genome):
(1) Chorismate <=> Isochorismate (R01717, EC 5.4.4.2). Catalysed by menaquinone-specific isochorismate synthase: pchA (PCC7821_02073).
(2) Isochorismate => 2-Succinyl-5-enolpyruvyl-6-hydroxy-3-cyclohexene-1-carboxylate. Isochorismate + 2-Oxoglutarate <=> 2-Succinyl-5-enolpyruvyl-6-hydroxy-3-cyclohexene-1-carboxylate + CO2 (R08165, EC 2.2.1.9). Catalysed by 2-succinyl-5-enolpyruvyl-6-hydroxy-3-cyclohexene-1-carboxylate synthase: menD (PCC7821_04139).
(3) 2-Succinyl-5-enolpyruvyl-6-hydroxy-3-cyclohexene-1-carboxylate => (1R,6R)-6-Hydroxy-2-succinylcyclohexa-2,4-diene-1-carboxylate. 2-Succinyl-5-enolpyruvyl-6-hydroxy-3-cyclohexene-1-carboxylate <=> (1R,6R)-6-Hydroxy-2-succinylcyclohexa-2,4-diene-1-carboxylate + Pyruvate (R08166, EC 4.2.99.20). Catalysed by 2-succinyl-6-hydroxy-2,4-cyclohexadiene-1-carboxylate synthase: menH (PCC7821_00643).
(4) (1R,6R)-6-Hydroxy-2-succinylcyclohexa-2,4-diene-1-carboxylate => 2-Succinylbenzoate. 2-Succinylbenzoate + H2O <=> (1R,6R)-6-Hydroxy-2-succinylcyclohexa-2,4-diene-1-carboxylate (R04031, EC 4.2.1.113). Catalysed by o-succinylbenzoate synthase: menC (PCC7821_00642).
(5) 2-Succinylbenzoate => 2-Succinylbenzoyl-CoA. ATP + 2-Succinylbenzoate + CoA <=> AMP + Diphosphate + 2-Succinylbenzoyl-CoA (R04030, EC 6.2.1.26). Catalysed by o-succinylbenzoate---CoA ligase: menE (PCC7821_02069).
(6) 2-Succinylbenzoyl-CoA <=> 1,4-Dihydroxy-2-naphthoyl-CoA. 2-Succinylbenzoyl-CoA <=> 1,4-Dihydroxy-2-naphthoyl-CoA + H2O (R07263, EC 4.1.3.36). Catalysed by naphthoate synthase: menB (PCC7821_04715).
(7) 1,4-Dihydroxy-2-naphthoyl-CoA => 1,4-Dihydroxy-2-naphthoate. 1,4-Dihydroxy-2-naphthoyl-CoA + H2O <=> 1,4-Dihydroxy-2-naphthoate + CoA (R07262, EC 3.1.2.28). Catalysed by 1,4-dihydroxy-2-naphthoyl-CoA hydrolase: PCC7821_01227.
(8) 1,4-Dihydroxy-2-naphthoate => 2-Carboxy-1,4-naphthoquinone. Reaction R12254. No gene is listed for this step.
(9) 2-Carboxy-1,4-naphthoquinone + Phytyl diphosphate => 2-Phytyl-1,4-naphthoquinone. Phytyl diphosphate + 2-Carboxy-1,4-naphthoquinone <=> 2-Phytyl-1,4-naphthoquinone + Diphosphate + CO2 (R12255, EC 2.5.1.130). Catalysed by 2-carboxy-1,4-naphthoquinone phytyltransferase: menA (PCC7821_02071).
(10) 2-Phytyl-1,4-naphthoquinone => Demethylphylloquinol. 2-Phytyl-1,4-naphthoquinone + NADPH + H+ <=> Demethylphylloquinol + NADP+ (R11061, EC 1.6.5.12). Catalysed by demethylphylloquinone reductase: ndbB (PCC7821_02333).
(11) Demethylphylloquinol => Phylloquinol. Demethylphylloquinol + S-Adenosyl-L-methionine <=> Phylloquinol + S-Adenosyl-L-homocysteine (R04994, EC 2.1.1.329). Catalysed by demethylphylloquinol methyltransferase: menG (PCC7821_01850).

Tocopherol/tocotorienol biosynthesis, homogentisate + phytyl/geranylgeranyl-PP => tocopherol/tocotorienol (module M00112, partly present):
(1) Phytyl diphosphate + Homogentisate => 2-Methyl-6-phytylquinol. Phytyl diphosphate + Homogentisate <=> 2-Methyl-6-phytylquinol + Diphosphate + CO2 (R07500, EC 2.5.1.115). Catalysed by homogentisate phytyltransferase / homogentisate geranylgeranyltransferase: PCC7821_02671.
(2) 2-Methyl-6-phytylquinol => 2,3-Dimethyl-5-phytylquinol. Reaction R07501. No gene is listed for this step.
(3) 2,3-Dimethyl-5-phytylquinol <=> gamma-Tocopherol (R07502, EC 5.5.1.24). Catalysed by tocopherol cyclase: VTE1 (PCC7821_04230).
(4) gamma-Tocopherol => alpha-Tocopherol. S-Adenosyl-L-methionine + gamma-Tocopherol <=> S-Adenosyl-L-homocysteine + alpha-Tocopherol (R07236, EC 2.1.1.95). Catalysed by tocopherol O-methyltransferase: VTE4 (PCC7821_04187).
(5) From the product of step 1: 2-Methyl-6-phytylquinol <=> delta-Tocopherol (R07503, EC 5.5.1.24). Catalysed by tocopherol cyclase: VTE1.
(6) delta-Tocopherol => beta-Tocopherol. delta-Tocopherol + S-Adenosyl-L-methionine <=> beta-Tocopherol + S-Adenosyl-L-homocysteine (R07504, EC 2.1.1.95). Catalysed by tocopherol O-methyltransferase: VTE4.
(7) From the substrate of step 1: Geranylgeranyl diphosphate + Homogentisate => 6-Geranylgeranyl-2-methylbenzene-1,4-diol. Geranylgeranyl diphosphate + Homogentisate <=> Diphosphate + 6-Geranylgeranyl-2-methylbenzene-1,4-diol + CO2 (R10708, EC 2.5.1.116). Catalysed by homogentisate phytyltransferase / homogentisate geranylgeranyltransferase: PCC7821_02671.
(8) 6-Geranylgeranyl-2-methylbenzene-1,4-diol => 6-Geranylgeranyl-2,3-dimethylbenzene-1,4-diol. Reaction R10710. No gene is listed for this step.
(9) 6-Geranylgeranyl-2,3-dimethylbenzene-1,4-diol => gamma-Tocotrienol. gamma-Tocotrienol <=> 6-Geranylgeranyl-2,3-dimethylbenzene-1,4-diol (R10624, EC 5.5.1.24). Catalysed by tocopherol cyclase: VTE1.
(10) gamma-Tocotrienol => alpha-Tocotrienol. S-Adenosyl-L-methionine + gamma-Tocotrienol <=> S-Adenosyl-L-homocysteine + alpha-Tocotrienol (R10491, EC 2.1.1.95). Catalysed by tocopherol O-methyltransferase: VTE4.
(11) From the product of step 7: 6-Geranylgeranyl-2-methylbenzene-1,4-diol => delta-Tocotrienol. delta-Tocotrienol <=> 6-Geranylgeranyl-2-methylbenzene-1,4-diol (R10623, EC 5.5.1.24). Catalysed by tocopherol cyclase: VTE1.
(12) delta-Tocotrienol => beta-Tocotrienol. S-Adenosyl-L-methionine + delta-Tocotrienol <=> S-Adenosyl-L-homocysteine + beta-Tocotrienol (R10492, EC 2.1.1.95). Catalysed by tocopherol O-methyltransferase: VTE4.

Further reactions:
- 4-Hydroxybenzoate + all-trans-Polyprenyl diphosphate => 4-Hydroxy-3-polyprenylbenzoate. all-trans-Polyprenyl diphosphate + 4-Hydroxybenzoate <=> 4-Hydroxy-3-polyprenylbenzoate + Diphosphate (R05000, EC 2.5.1.39). Catalysed by 4-hydroxybenzoate polyprenyltransferase: plqA (PCC7821_04638).
- Chorismate <=> 4-Hydroxybenzoate. 4-Hydroxybenzoate + Pyruvate <=> Chorismate (R01302, EC 4.1.3.40). Catalysed by chorismate lyase: ycf21 (PCC7821_03837).
- 4-Hydroxy-3-polyprenylbenzoate => 2-Polyprenylphenol. 2-Polyprenylphenol + CO2 <=> 4-Hydroxy-3-polyprenylbenzoate (R04985, EC 4.1.1.98). Catalysed by 4-hydroxy-3-polyprenylbenzoate decarboxylase: PCC7821_02933; flavin prenyltransferase: ubiX (PCC7821_01353).
- 2-Polyprenyl-6-methoxyphenol => 2-Methoxy-6-all-trans-polyprenyl-1,4-benzoquinol. 2-Polyprenyl-6-methoxyphenol + Oxygen <=> 2-Methoxy-6-all-trans-polyprenyl-1,4-benzoquinol + H2O (R12658, EC 1.14.13.-). Catalysed by 2-octaprenyl-6-methoxyphenol hydroxylase: PCC7821_03048.
- 3-(4-Hydroxyphenyl)pyruvate => Homogentisate. 3-(4-Hydroxyphenyl)pyruvate + Oxygen <=> Homogentisate + CO2 (R02521, EC 1.13.11.27). Catalysed by 4-hydroxyphenylpyruvate dioxygenase: PCC7821_02389.
- 2-Polyprenyl-6-methoxyphenol + Oxygen <=> 2-Polyprenyl-6-methoxy-1,4-benzoquinone + H2O (R08773, EC 1.14.13.-). Catalysed by 2-octaprenyl-6-methoxyphenol hydroxylase: PCC7821_03048.

Compounds on the reference map, across all species:
L-Tyrosine; 4-Hydroxybenzoate; p-Coumaroyl-CoA; Chorismate; Geranyl diphosphate; Geranylgeranyl diphosphate; Ubiquinol; trans-Cinnamate; Homogentisate; 4-Coumarate; Menaquinone; Isochorismate; 3-(4-Hydroxyphenyl)pyruvate; Phylloquinone; alpha-Tocopherol; gamma-Tocopherol; 2-Succinylbenzoate; 4-Hydroxybenzoyl-CoA; 2-Succinylbenzoyl-CoA; Phylloquinol; 1,4-Dihydroxy-2-naphthoate; (R)-3-(4-Hydroxyphenyl)lactate; 4-(beta-D-Glucosyloxy)benzoate; all-trans-Nonaprenyl diphosphate; Phytyl diphosphate; 2-Polyprenylphenol; (1R,6R)-6-Hydroxy-2-succinylcyclohexa-2,4-diene-1-carboxylate; Menaquinol; all-trans-Polyprenyl diphosphate; 4-Hydroxy-3-polyprenylbenzoate; Vitamin K1 epoxide; Spirodilactone; Geranylhydroquinone; 2-Phytyl-1,4-naphthoquinone; delta-Tocopherol; beta-Tocopherol; alpha-Tocotrienol; beta-Tocotrienol; gamma-Tocotrienol; delta-Tocotrienol; 1,4-Dihydroxy-2-naphthoyl-CoA; 2-Methyl-6-phytylquinol; 2,3-Dimethyl-5-phytylquinol; 2-Succinyl-5-enolpyruvyl-6-hydroxy-3-cyclohexene-1-carboxylate; Plastoquinol-9; Futalosine; Dehypoxanthine futalosine; Cyclic dehypoxanthine futalosine; 1,4-Dihydroxy-6-naphthoate; Shikonin; 2-Polyprenyl-6-hydroxyphenol; 2-Polyprenyl-6-methoxyphenol; 3,4-Dihydroxy-5-polyprenylbenzoate; 3-Methoxy-4-hydroxy-5-polyprenylbenzoate; 2-Methyl-6-solanyl-1,4-benzoquinol; Geranyl-hydroxybenzoate; 3''-Hydroxy-geranylhydroquinone; Deoxyshikonin; Dihydroechinofuran; Dihydroshikonofuran; Demethylmenaquinol; 2-Methoxy-6-all-trans-polyprenyl-1,4-benzoquinol; 5-Methoxy-2-methyl-3-(all-trans-polyprenyl)benzene-1,4-diol; 2,3-Epoxymenaquinone; 6-Geranylgeranyl-2-methylbenzene-1,4-diol; 6-Geranylgeranyl-2,3-dimethylbenzene-1,4-diol; 3-[(1-Carboxyvinyl)oxy]benzoate; 6-Amino-6-deoxyfutalosine; Demethylphylloquinol; 3-Demethylubiquinol; 2-Carboxy-1,4-naphthoquinone

Modules complete in this genome:
- Phylloquinone biosynthesis, chorismate (+ phytyl-PP) => phylloquinol (M00932)

Related pathways:
- Oxidative phosphorylation; Phenylalanine, tyrosine and tryptophan biosynthesis; Terpenoid backbone biosynthesis
